Thiamine diphosphate biosynthesis in Kosakonia cowanii JCM 10956 = DSM 18146

Class: Cofactor biosynthesis. Proteins placed by automatic annotation (unreviewed entries).

Sub-pathway: 4-methyl-5-(2-phosphoethyl)-thiazole from 5-(2-hydroxyethyl)-4-methylthiazole
Step 1 of 1: hydroxyethylthiazole kinase (EC 2.7.1.50). Genes: thiM (BWI95_20320, A0A807LPE9)
  5-(2-hydroxyethyl)-4-methylthiazole + ATP = 4-methyl-5-(2-phosphooxyethyl)-thiazole + ADP + H(+) [RHEA:24212]

Sub-pathway: thiamine phosphate from 4-amino-2-methyl-5-diphosphomethylpyrimidine and 4-methyl-5-(2-phosphoethyl)-thiazole
Step 1 of 1: thiamine phosphate synthase (EC 2.5.1.3). Genes: thiE (BWI95_00700, A0A807LAW9)
  2-(2-carboxy-4-methylthiazol-5-yl)ethyl phosphate + 4-amino-2-methyl-5-(diphosphooxymethyl)pyrimidine + 2 H(+) = thiamine phosphate + CO2 + diphosphate [RHEA:47848]
  4-methyl-5-(2-phosphooxyethyl)-thiazole + 4-amino-2-methyl-5-(diphosphooxymethyl)pyrimidine + H(+) = thiamine phosphate + diphosphate [RHEA:22328]
  2-[(2R,5Z)-2-carboxy-4-methylthiazol-5(2H)-ylidene]ethyl phosphate + 4-amino-2-methyl-5-(diphosphooxymethyl)pyrimidine + 2 H(+) = thiamine phosphate + CO2 + diphosphate [RHEA:47844]

Sub-pathway: thiamine phosphate from thiamine
Step 1 of 1: thiamine kinase (EC 2.7.1.89). Genes: thiK (BWI95_14330, A0A807LJB0)
  thiamine + ATP = thiamine phosphate + ADP + H(+) [RHEA:12012]

Sub-pathway: thiamine diphosphate from thiamine phosphate
Step 1 of 1: thiamine-phosphate kinase (EC 2.7.4.16). Genes: thiL (BWI95_11000, A0A807LJN2)
  thiamine phosphate + ATP = thiamine diphosphate + ADP [RHEA:15913]

Not placed at a step:
Member: tRNA uracil 4-sulfurtransferase (EC 2.8.1.4). Genes: thiI (BWI95_11030, A0A807LHR9)
  [ThiI sulfur-carrier protein]-S-sulfanyl-L-cysteine + a uridine in tRNA + 2 reduced [2Fe-2S]-[ferredoxin] + ATP + H(+) = [ThiI sulfur-carrier protein]-L-cysteine + a 4-thiouridine in tRNA + 2 oxidized [2Fe-2S]-[ferredoxin] + AMP + diphosphate [RHEA:24176]
  [ThiS sulfur-carrier protein]-C-terminal Gly-Gly-AMP + S-sulfanyl-L-cysteinyl-[cysteine desulfurase] + AH2 = [ThiS sulfur-carrier protein]-C-terminal-Gly-aminoethanethioate + L-cysteinyl-[cysteine desulfurase] + A + AMP + 2 H(+) [RHEA:43340]
Member: phosphomethylpyrimidine synthase (EC 4.1.99.17). Genes: thiC (BWI95_00695, A0A807LDY2)
  5-amino-1-(5-phospho-beta-D-ribosyl)imidazole + S-adenosyl-L-methionine = 4-amino-2-methyl-5-(phosphooxymethyl)pyrimidine + CO + 5'-deoxyadenosine + formate + L-methionine + 3 H(+) [RHEA:24840]
Member: thiazole synthase (EC 2.8.1.10). Genes: thiG (BWI95_00715, A0A807L915)
  [ThiS sulfur-carrier protein]-C-terminal-Gly-aminoethanethioate + 2-iminoacetate + 1-deoxy-D-xylulose 5-phosphate = [ThiS sulfur-carrier protein]-C-terminal Gly-Gly + 2-[(2R,5Z)-2-carboxy-4-methylthiazol-5(2H)-ylidene]ethyl phosphate + 2 H2O + H(+) [RHEA:26297]
Other members. Genes: BWI95_20315 (A0A807LLL8)
